# Galactose metabolism - Aeoliella fuhlenseeensis SH292
KEGG pathway aek00052
Organism: Aeoliella fuhlenseeensis SH292
Genes are placed on KEGG's reference pathway by orthology. The organism may not use every step.
Only part of this genome's gene assignments is listed here.
Class: Metabolism > Carbohydrate metabolism

Reactions:
* UDP-alpha-D-galactose <=> UDP-glucose. UDP-glucose <=> UDP-alpha-D-galactose (R00291, EC 5.1.3.2). Catalysed by UDP-glucose 4-epimerase: galE (SH292x_001402).
